Chromatin organisation > post-translational histone modification > histone acetylation > NuA4 histone acetyltransferase complex > TINTIN module > component EAF7
Triticum dicoccoides, MapMan bin assignment (PLAZA 5.0)

Identifier: 12.3.1.1.3.1
Parent bin: Chromatin organisation > post-translational histone modification > histone acetylation > NuA4 histone acetyltransferase complex > TINTIN module

Genes assigned to this bin (2):
- LOC119286730 (uncharacterized LOC119286730)
- TRIDC1BG056110
